Ascorbate and aldarate metabolism - Methylobacterium durans
KEGG pathway mets00053
Organism: Methylobacterium durans (Prokaryotes > Bacteria > Alphaproteobacteria > Methylobacterium)
Derived from the reference map by orthology, which does not show that the pathway is active here.
Class: Metabolism > Carbohydrate metabolism

Reactions:
- L-Gulonate <=> L-Gulono-1,4-lactone. L-Gulono-1,4-lactone + H2O <=> L-Gulonate (R02933, EC 3.1.1.17). Catalysed by gluconolactonase: DK389_31160, DK389_31480, DK389_05660.
- UDP-glucuronate <=> UDP-D-galacturonate (R01385, EC 5.1.3.6). Catalysed by UDP-glucuronate 4-epimerase: DK389_24100, DK389_08355.
- D-Glucarate <=> 5-Dehydro-4-deoxy-D-glucarate. D-Glucarate <=> 5-Dehydro-4-deoxy-D-glucarate + H2O (R02752, EC 4.2.1.40). Catalysed by glucarate dehydratase: gudD (DK389_05060).
- D-Glucarate <=> 2-Dehydro-3-deoxy-D-glucarate. D-Glucarate <=> 2-Dehydro-3-deoxy-D-glucarate + H2O (R08056, EC 4.2.1.40). Catalysed by glucarate dehydratase: gudD.
